Shoot gravitropism: development, growth, and architecture of shoot in response to gravity

Organism: Dioscorea rotundata
Source: Plant Reactome R-DRO-9924422; GO: gravitropism (GO:0009630)

Inferred computationally, by protein orthology, from the curated rice pathway; names of forms and residue numbers follow that pathway's proteins.

Parent pathway: Gravitropism under normal or artificial gravity environments
Child pathways:
- Gravity sensing and statolith sedimentation
- Strigolactone signaling
- Strigolactone-mediated axillary bud dormancy and suppression of tillering
- Shoot (tiller) formation and regulation of tiller angle
- Regulation of lemma joint development and leaf angle by cytokinin

Participating genes (sub-pathways included) (25): DRNTG_02892, DRNTG_06954, DRNTG_14868, DRNTG_21242, DRNTG_29045, LOC120249749, LOC120250084, LOC120250599, LOC120251661, LOC120251765, LOC120253399, LOC120253880, LOC120257999, LOC120259273, LOC120262938, LOC120264767, LOC120265694, LOC120268818, LOC120268903, LOC120272002, LOC120274012, LOC120275090, LOC120279341, LOC120280175, LOC120282049